Nicotinate and nicotinamide metabolism - Serratia plymuthica AS9
KEGG pathway srr00760
Organism: Serratia plymuthica AS9 (Prokaryotes > Bacteria > Enterobacteria > Serratia)
Derived from the reference map by orthology, which does not show that the pathway is active here.
Class: Metabolism > Metabolism of cofactors and vitamins

NAD biosynthesis, aspartate => quinolinate => NAD (module M00115, complete in this genome):
1) L-Aspartate => Iminoaspartate. L-Aspartate + Oxygen <=> Iminoaspartate + Hydrogen peroxide (R00481, EC 1.4.3.16). Catalysed by L-aspartate oxidase: SerAS9_3868. Alternatively: L-Aspartate + NAD+ <=> Iminoaspartate + NADH + H+ (R07410, EC 1.4.1.21). Catalysed by aspartate dehydrogenase: SerAS9_4164. Alternatively: L-Aspartate + NADP+ <=> Iminoaspartate + NADPH + H+ (R07407, EC 1.4.1.21). Catalysed by aspartate dehydrogenase: SerAS9_4164.
2) Iminoaspartate => Quinolinate. Quinolinate + 2 H2O + Orthophosphate <=> Iminoaspartate + Glycerone phosphate (R04292, EC 2.5.1.72). Catalysed by quinolinate synthase: SerAS9_1255.
3) Quinolinate => Nicotinate D-ribonucleotide. Nicotinate D-ribonucleotide + Diphosphate + CO2 <=> Quinolinate + 5-Phospho-alpha-D-ribose 1-diphosphate (R03348, EC 2.4.2.19). Catalysed by nicotinate-nucleotide pyrophosphorylase (carboxylating): SerAS9_0713.
4) Nicotinate D-ribonucleotide <=> Deamino-NAD+. ATP + Nicotinate D-ribonucleotide <=> Diphosphate + Deamino-NAD+ (R03005, EC 2.7.7.1, 2.7.7.18). Catalysed by nicotinate-nucleotide adenylyltransferase: SerAS9_1176; HTH-type transcriptional regulator, transcriptional repressor of NAD biosynthesis genes: SerAS9_0608.
5) Deamino-NAD+ => NAD+. ATP + Deamino-NAD+ + L-Glutamine + H2O <=> AMP + Diphosphate + NAD+ + L-Glutamate (R00257, EC 6.3.5.1). Catalysed by NAD+ synthase (glutamine-hydrolysing): SerAS9_3842.

Nicotinate degradation, nicotinate => fumarate (module M00622, complete in this genome):
1) Nicotinate => 6-Hydroxynicotinate. Nicotinate + H2O + 2 Ferricytochrome <=> 6-Hydroxynicotinate + 2 Ferrocytochrome + 2 H+ (R09473, EC 1.17.2.1). Catalysed by nicotinate dehydrogenase subunit A: SerAS9_2271; nicotinate dehydrogenase subunit B: SerAS9_2272.
2) 6-Hydroxynicotinate => 2,5-Dihydroxypyridine. 6-Hydroxynicotinate + NADH + Oxygen + H+ <=> 2,5-Dihydroxypyridine + NAD+ + CO2 + H2O (R08764, EC 1.14.13.114). Catalysed by 6-hydroxynicotinate 3-monooxygenase: SerAS9_2268.
3) 2,5-Dihydroxypyridine => N-Formylmaleamic acid. 2,5-Dihydroxypyridine + Oxygen <=> N-Formylmaleamic acid (R09125, EC 1.13.11.9). Catalysed by 2,5-dihydroxypyridine 5,6-dioxygenase: SerAS9_2269.
4) N-Formylmaleamic acid => Maleamate. N-Formylmaleamic acid + H2O <=> Maleamate + Formate (R09126, EC 3.5.1.106). Catalysed by N-formylmaleamate deformylase: SerAS9_2267.
5) Maleamate => Maleic acid. Maleic acid + Ammonia <=> Maleamate + H2O (R03540, EC 3.5.1.107). Catalysed by maleamate amidohydrolase: SerAS9_2265.
6) Maleic acid <=> Fumarate (R01087, EC 5.2.1.1). Catalysed by maleate isomerase: SerAS9_2266.

Further reactions:
- Succinate semialdehyde => Succinate. Succinate semialdehyde + NAD+ + H2O <=> Succinate + NADH + H+ (R00713, EC 1.2.1.16). Catalysed by succinate-semialdehyde dehydrogenase / glutarate-semialdehyde dehydrogenase: SerAS9_1332, SerAS9_4413, SerAS9_2545, SerAS9_3168.
- Succinate semialdehyde => Succinate. Succinate semialdehyde + NADP+ + H2O <=> Succinate + NADPH + H+ (R00714, EC 1.2.1.16, 1.2.1.79). Catalysed by succinate-semialdehyde dehydrogenase / glutarate-semialdehyde dehydrogenase: SerAS9_1332, SerAS9_4413, SerAS9_2545, SerAS9_3168.
- Nicotinate D-ribonucleotide <=> Nicotinate. Nicotinate D-ribonucleotide + Diphosphate + ADP + Orthophosphate <=> Nicotinate + 5-Phospho-alpha-D-ribose 1-diphosphate + ATP + H2O + H+ (R01724, EC 6.3.4.21). Catalysed by nicotinate phosphoribosyltransferase: SerAS9_1703.
- Nicotinate D-ribonucleotide => Nicotinate D-ribonucleoside. Nicotinate D-ribonucleotide + H2O <=> Nicotinate D-ribonucleoside + Orthophosphate (R03346, EC 3.1.3.5). Catalysed by 5'-nucleotidase: SerAS9_1196; 5'/3'-nucleotidase: SerAS9_0753; 5'-nucleotidase / UDP-sugar diphosphatase: SerAS9_1075.
- Nicotinate D-ribonucleoside <=> Nicotinate. Nicotinate D-ribonucleoside + Orthophosphate <=> Nicotinate + alpha-D-Ribose 1-phosphate + H+ (R02295, EC 2.4.2.1). Catalysed by purine-nucleoside phosphorylase: SerAS9_4370; purine-nucleoside phosphorylase: SerAS9_0604.
- Deamino-NAD+ => Nicotinate D-ribonucleotide. Deamino-NAD+ + H2O <=> AMP + Nicotinate D-ribonucleotide (R03004, EC 3.6.1.22, 3.6.1.9). Catalysed by NAD+ diphosphatase: SerAS9_0248; nucleoside triphosphate diphosphatase: SerAS9_0728.
- Nicotinamide => Nicotinate. Nicotinamide + H2O <=> Nicotinate + Ammonia (R01268, EC 3.5.1.19). Catalysed by nicotinamidase/pyrazinamidase: SerAS9_2755.
- NAD+ => Nicotinamide D-ribonucleotide. NAD+ + H2O <=> AMP + Nicotinamide D-ribonucleotide (R00103, EC 3.6.1.22, 3.6.1.9). Catalysed by NAD+ diphosphatase: SerAS9_0248; nucleoside triphosphate diphosphatase: SerAS9_0728.
- Nicotinamide D-ribonucleotide <=> NAD+. ATP + Nicotinamide D-ribonucleotide <=> Diphosphate + NAD+ (R00137, EC 2.7.7.1, 2.7.7.18). Catalysed by nicotinate-nucleotide adenylyltransferase: SerAS9_1176; HTH-type transcriptional regulator, transcriptional repressor of NAD biosynthesis genes: SerAS9_0608.
- NAD+ => NADP+. ATP + NAD+ <=> ADP + NADP+ (R00104, EC 2.7.1.23). Catalysed by NAD+ kinase: SerAS9_3876.
- NAD+ <=> NADP+. NADPH + NAD+ <=> NADP+ + NADH (R00112, EC 1.6.1.1). Catalysed by NAD(P) transhydrogenase: SerAS9_4868.
- NAD+ => Nicotinamide. NAD+ + Histone N6-acetyl-L-lysine + H2O <=> Nicotinamide + Histone-L-lysine + O-Acetyl-ADP-ribose + H+ (R10633, EC 2.3.1.286). Catalysed by NAD-dependent protein deacetylase/lipoamidase: SerAS9_1956.
- NAD+ => Nicotinamide. NAD+ + Protein N6-acetyl-L-lysine + H2O <=> Nicotinamide + Protein lysine + O-Acetyl-ADP-ribose + H+ (R10634, EC 2.3.1.286). Catalysed by NAD-dependent protein deacetylase/lipoamidase: SerAS9_1956.
- NAD+ <=> NADP+. NADPH + NAD+ + H+ <=> NADP+ + NADH + H+ (R13176, EC 7.1.1.1). Catalysed by proton-translocating NAD(P)+ transhydrogenase subunit alpha: SerAS9_2579; proton-translocating NAD(P)+ transhydrogenase subunit beta: SerAS9_2578.
- Nicotinamide D-ribonucleotide => Nicotinate D-ribonucleotide. Nicotinamide D-ribonucleotide + H2O <=> Nicotinate D-ribonucleotide + Ammonia (R02322, EC 3.5.1.42). Catalysed by nicotinamide-nucleotide amidase: SerAS9_0764.
- Nicotinamide D-ribonucleotide => Nicotinamide-beta-riboside. Nicotinamide D-ribonucleotide + H2O <=> Nicotinamide-beta-riboside + Orthophosphate (R02323, EC 3.1.3.5). Catalysed by 5'-nucleotidase: SerAS9_1196; 5'/3'-nucleotidase: SerAS9_0753; 5'-nucleotidase / UDP-sugar diphosphatase: SerAS9_1075.
- Nicotinamide-beta-riboside <=> Nicotinamide. Nicotinamide-beta-riboside + Orthophosphate <=> Nicotinamide + alpha-D-Ribose 1-phosphate (R02294, EC 2.4.2.1). Catalysed by purine-nucleoside phosphorylase: SerAS9_4370; purine-nucleoside phosphorylase: SerAS9_0604.
- Nicotinamide-beta-riboside => Nicotinamide D-ribonucleotide. ATP + Nicotinamide-beta-riboside <=> ADP + Nicotinamide D-ribonucleotide (R02324, EC 2.7.1.22). Catalysed by HTH-type transcriptional regulator, transcriptional repressor of NAD biosynthesis genes: SerAS9_0608.

Modules complete in this genome:
- NAD biosynthesis, aspartate => quinolinate => NAD (M00115)
- Nicotinate degradation, nicotinate => fumarate (M00622)
